Organism: Methanosarcina siciliae T4/M. Proteins placed by automatic annotation (unreviewed entries).

Sub-pathway: FAD from FMN
Step 1 of 1: FAD synthase (EC 2.7.7.2). Genes: ribL (MSSIT_1806, A0A0E3P441)
  FMN + ATP + H(+) = FAD + diphosphate [RHEA:17237]

Pathway: FAD biosynthesis (cofactor biosynthesis) in Methanosarcina siciliae T4/M.
